Organism: Quercus lobata
Source: MapMan bin assignment (PLAZA 5.0)

Genes assigned to this bin (3):
- LOC115976958 (aldehyde dehydrogenase family 2 member C4-like)
- QL02p085622
- QL02p085682

MapMan bin: Cell wall organisation > cell wall hydroxycinnamic acids > hydroxycinnamaldehyde dehydrogenase
Identifier: 21.5.1
Parent bin: Cell wall organisation > cell wall hydroxycinnamic acids
